Organism: Marinobacter similis. Proteins placed by automatic annotation (unreviewed entries).

Member: phosphate acyltransferase (EC 2.3.1.274). Genes: plsX (AU14_14620, W5YSG5)
  a fatty acyl-[ACP] + phosphate = an acyl phosphate + holo-[ACP] [RHEA:42292]

Pathway: phospholipid metabolism (lipid metabolism) in Marinobacter similis.
